A KEGG organism pathway
Organism: Chondrus crispus (carragheen) (Eukaryotes > Plants > Red algae > Florideophyceae)
Derived from the reference map by orthology, which does not show that the pathway is active here.
Only part of this genome's gene assignments is listed here.

Reaction sequence 1 (genes listed for only part of it):
Step 1: D-Galactose => alpha-D-Galactose. Reaction R10619.
Step 2: alpha-D-Galactose => alpha-D-Galactose 1-phosphate. ATP + alpha-D-Galactose <=> ADP + alpha-D-Galactose 1-phosphate (R01092, EC 2.7.1.6). Catalysed by galactokinase: CHC_T00006831001.
Step 3: alpha-D-Galactose 1-phosphate + UDP-glucose <=> UDP-alpha-D-galactose + D-Glucose 1-phosphate. Reaction R00955.
Step 4: UDP-alpha-D-galactose <=> UDP-glucose. UDP-glucose <=> UDP-alpha-D-galactose (R00291, EC 5.1.3.2). Catalysed by UDP-glucose 4-epimerase: CHC_T00002686001, CHC_T00009498001.

Further reactions:
* D-Tagatose 6-phosphate <=> D-Tagatose 1,6-bisphosphate. D-Tagatose 6-phosphate + ATP <=> D-Tagatose 1,6-bisphosphate + ADP (R03236, EC 2.7.1.11). Catalysed by 6-phosphofructokinase 1: CHC_T00009387001.
* D-Tagatose 6-phosphate <=> D-Tagatose 1,6-bisphosphate. CTP + D-Tagatose 6-phosphate <=> CDP + D-Tagatose 1,6-bisphosphate (R03237, EC 2.7.1.11). Catalysed by 6-phosphofructokinase 1: CHC_T00009387001.
* D-Tagatose 6-phosphate <=> D-Tagatose 1,6-bisphosphate. UTP + D-Tagatose 6-phosphate <=> UDP + D-Tagatose 1,6-bisphosphate (R03238, EC 2.7.1.11). Catalysed by 6-phosphofructokinase 1: CHC_T00009387001.
* D-Tagatose 6-phosphate <=> D-Tagatose 1,6-bisphosphate. ITP + D-Tagatose 6-phosphate <=> IDP + D-Tagatose 1,6-bisphosphate (R03239, EC 2.7.1.11). Catalysed by 6-phosphofructokinase 1: CHC_T00009387001.
* alpha-D-Glucose <=> alpha-D-Glucose 6-phosphate. ATP + alpha-D-Glucose <=> ADP + alpha-D-Glucose 6-phosphate (R01786, EC 2.7.1.2). Catalysed by glucokinase: CHC_T00001373001.
* Sucrose + alpha-D-Galactosyl-(1->3)-1D-myo-inositol => Raffinose. alpha-D-Galactosyl-(1->3)-1D-myo-inositol + Sucrose <=> myo-Inositol + Raffinose (R02411, EC 2.4.1.82). Catalysed by raffinose synthase: CHC_T00008780001.
* D-Glucose 1-phosphate <=> UDP-glucose. UTP + D-Glucose 1-phosphate <=> Diphosphate + UDP-glucose (R00289, EC 2.7.7.9). Catalysed by UTP--glucose-1-phosphate uridylyltransferase: CHC_T00009281001.
* D-Glucose 1-phosphate <=> alpha-D-Glucose 6-phosphate (R00959, EC 5.4.2.2). Catalysed by phosphoglucomutase: CHC_T00002564001, CHC_T00008779001; phosphoglucomutase / phosphopentomutase: CHC_T00005896001.

Name of this pathway: Galactose metabolism - Chondrus crispus (carragheen)
KEGG pathway ccp00052
Class: Metabolism > Carbohydrate metabolism
